Terpenoid backbone biosynthesis in Eikenella glucosivorans
Subsystem of 2766967.3 (emmamglass/ProbioticsAndWomensHealth), a genome-scale metabolic model of Eikenella glucosivorans. It holds 12 reactions and 9 genes.
The model file names no subsystems; reactions are grouped by the subsystem or pathway that their identifiers have in BiGG, VMH, KEGG or MetaCyc, so a group may be only a fragment of its pathway.
Identifiers like ecor:SAMEA4412678_1272 are KEGG genes, often of other species, which seem to stand in for this genome's matching genes.

- 2-C-methyl-D-erythritol4-phosphate + NADP <-> 1-deoxy-D-xylulose5-phosphate + NADPH + H+ in the cytosol. 1-Deoxy-D-xylulose-5-phosphate isomeroreductase (EC 1.1.1.267), encoded by ecor:SAMEA4412678_1272.
- 4--cytidine5-diphospho-2-C-methyl-D-erythritol + ATP <-> 2-phospho-4--cytidine5-diphospho-2-C-methyl-D-erythritol + ADP + H+ in the cytosol. Cdp-Me Kinase (EC 2.7.1.148), encoded by ecor:SAMEA4412678_1083.
- 2-C-methyl-D-erythritol2-4-cyclodiphosphate + CMP -> 2-phospho-4--cytidine5-diphospho-2-C-methyl-D-erythritol in the cytosol. 2-C-methyl-D-erythritol 2,4-cyclodiphosphate synthase (EC 4.6.1.12), encoded by eex:EZJ17_05035.
- 2 H+ + 2-C-methyl-D-erythritol2-4-cyclodiphosphate + 2 Reducedferredoxin <-> H2O + 1-Hydroxy-2-methyl-2-butenyl 4-diphosphate + 2 Oxidizedferredoxin in the cytosol. (E)-4-hydroxy-3-methylbut-2-en-1-yl-diphosphate:oxidized ferredoxin (EC 1.17.7.1), encoded by ecor:SAMEA4412678_0920.
- 1-Hydroxy-2-methyl-2-butenyl 4-diphosphate + NADH + H+ -> H2O + NAD + DMAPP in the cytosol. (E)-4-hydroxy-3-methylbut-2-en-1-yl diphosphate reductase (EC 1.17.1.2), encoded by mtho:MOTHE_c13140 or ecor:SAMEA4412678_1464.
- DMAPP + Isopentenyldiphosphate -> PPi + H+ + Geranyldiphosphate in the cytosol. (2E,6E)-farnesyl diphosphate synthetase (EC 2.5.1.1), encoded by ecor:SAMEA4412678_0682.
- Isopentenyldiphosphate + Geranyldiphosphate -> Farnesyldiphosphate + PPi + H+ in the cytosol. (2E,6E)-farnesyl diphosphate synthase (EC 2.5.1.10), encoded by ecor:SAMEA4412678_0682.
- 5 Isopentenyldiphosphate + Farnesyldiphosphate -> 5 PPi + 5 H+ + Farnesylfarnesylgeraniol in the cytosol. (2E,6E)-Farnesyl-Diphosphate:Isopentenyl-Diphosphate Farnesyltranstransferase (Adding 5 Isopentenyl Units) (EC 2.5.1.90), encoded by ecor:SAMEA4412678_0171.
- NADPH + H+ + 1-Hydroxy-2-methyl-2-butenyl 4-diphosphate -> H2O + NADP + Isopentenyldiphosphate in the cytosol. (E)-4-hydroxy-3-methylbut-2-en-1-yl diphosphate reductase (EC 1.17.1.2), encoded by mtho:MOTHE_c13140 or ecor:SAMEA4412678_1464.
- trans,trans,cis-Geranylgeranyl diphosphate + 7 Isopentenyldiphosphate -> 7 PPi + 7 H+ + Bactoprenyl diphosphate in the cytosol. Di-Trans,Poly-Cis-Decaprenyl-Diphosphate:Isopentenyl-Diphosphate (EC 2.5.1.31), encoded by ecor:SAMEA4412678_0187.
- ATP + H+ + Isopentenyl phosphate <-> ADP + Isopentenyldiphosphate in the cytosol. Isopentenyl Phosphate Kinase (EC 2.7.4.-, 2.7.4.26), no gene assigned.
- 2 NADP + CoA + Mevalonic acid <-> 2 NADPH + 2 H+ + HMG-CoA in the cytosol. (R)-Mevalonate:NADP+ oxidoreductase (CoA acylating) (EC 1.1.1.34), no gene assigned.